A KEGG organism pathway
Organism: Arachidicoccus ginsenosidivorans (Prokaryotes > Bacteria > Bacteroidota > Arachidicoccus)
Derived from the reference map by orthology, which does not show that the pathway is active here.

Reaction sequence 1 (genes listed for only part of it)
Step 1: Pectin => Pectate. Pectin + n H2O <=> n Methanol + Pectate (R02362, EC 3.1.1.11). Catalysed by pectinesterase: FSB73_14380, FSB73_14420.
Step 2: Pectate => Digalacturonate. Pectate + H2O <=> Digalacturonate + Pectate (R02360, EC 3.2.1.15). Catalysed by polygalacturonase: FSB73_14370.
Step 3: Digalacturonate => D-Galacturonate. Reaction R07413. No gene is listed for this step.

Further reactions
* UDP-glucose <=> UDP-glucuronate. UDP-glucose + H2O + 2 NAD+ <=> UDP-glucuronate + 2 NADH + 2 H+ (R00286, EC 1.1.1.22). Catalysed by UDPglucose 6-dehydrogenase: FSB73_15905.
* beta-D-Glucuronoside => D-Glucuronate. H2O + beta-D-Glucuronoside <=> D-Glucuronate + Alcohol (R01478, EC 3.2.1.31). Catalysed by beta-glucuronidase: FSB73_19090.
* D-Xylulose <=> D-Xylulose 5-phosphate. ATP + D-Xylulose <=> ADP + D-Xylulose 5-phosphate (R01639, EC 2.7.1.17). Catalysed by xylulokinase: FSB73_08205.
* D-Mannonate <=> 2-Dehydro-3-deoxy-D-gluconate. D-Mannonate <=> 2-Dehydro-3-deoxy-D-gluconate + H2O (R05606, EC 4.2.1.8). Catalysed by mannonate dehydratase: uxuA (FSB73_01405).
* D-Tagaturonate => D-Altronate. D-Altronate + NAD+ <=> D-Tagaturonate + NADH + H+ (R02555, EC 1.1.1.58). Catalysed by tagaturonate reductase: FSB73_14450.
* D-Altronate => 2-Dehydro-3-deoxy-D-gluconate. D-Altronate <=> 2-Dehydro-3-deoxy-D-gluconate + H2O (R01540, EC 4.2.1.7). Catalysed by altronate hydrolase: FSB73_14300.
* L-Xylulose <=> L-Lyxose (R01906, EC 5.3.1.-). Catalysed by L-rhamnose isomerase / sugar isomerase: FSB73_09485.
* 2,5-Dioxopentanoate => 2-Oxoglutarate. 2,5-Dioxopentanoate + NADP+ + H2O <=> 2-Oxoglutarate + NADPH + H+ (R00264, EC 1.2.1.26). Catalysed by 2,5-dioxopentanoate dehydrogenase: FSB73_05595.
* D-Xylose <=> D-Xylulose (R01432, EC 5.3.1.5). Catalysed by xylose isomerase: xylA (FSB73_08200).
* Pectate => D-Galacturonate. Pectate + H2O <=> D-Galacturonate + Pectate (R01982, EC 3.2.1.15). Catalysed by polygalacturonase: FSB73_14370.
* 4-(4-Deoxy-alpha-D-gluc-4-enuronosyl)-D-galacturonate => 5-Dehydro-4-deoxy-D-glucuronate. 4-(4-Deoxy-alpha-D-gluc-4-enuronosyl)-D-galacturonate <=> 2 5-Dehydro-4-deoxy-D-glucuronate (R04382, EC 4.2.2.6). Catalysed by oligogalacturonide lyase: FSB73_20185.
* 5-Dehydro-4-deoxy-D-glucuronate <=> (4S)-4,6-Dihydroxy-2,5-dioxohexanoate (R04383, EC 5.3.1.17). Catalysed by 4-deoxy-L-threo-5-hexosulose-uronate ketol-isomerase: kduI (FSB73_01670).
* Digalacturonate => 4-Deoxy-L-threo-hex-4-enopyranuronate. Digalacturonate <=> 4-Deoxy-L-threo-hex-4-enopyranuronate + D-Galacturonate (R13198, EC 4.2.2.6). Catalysed by oligogalacturonide lyase: FSB73_20185.
* 2-Dehydro-3-deoxy-D-gluconate <=> (4S)-4,6-Dihydroxy-2,5-dioxohexanoate. 2-Dehydro-3-deoxy-D-gluconate + NAD+ <=> (4S)-4,6-Dihydroxy-2,5-dioxohexanoate + NADH + H+ (R01542, EC 1.1.1.127). Catalysed by 2-dehydro-3-deoxy-D-gluconate 5-dehydrogenase: kduD (FSB73_01675).
* D-Ribulose 5-phosphate <=> D-Xylulose 5-phosphate (R01529, EC 5.1.3.1). Catalysed by ribulose-phosphate 3-epimerase: FSB73_02440.
* D-Arabinose <=> D-Ribulose (R01577, EC 5.3.1.3). Catalysed by L-fucose/D-arabinose isomerase: FSB73_14205.
* D-Ribulose <=> D-Ribulose 5-phosphate. ATP + D-Ribulose <=> ADP + D-Ribulose 5-phosphate (R01526, EC 2.7.1.16). Catalysed by L-ribulokinase: FSB73_05580, FSB73_14215.
* L-Arabinose <=> L-Ribulose (R01761, EC 5.3.1.4). Catalysed by L-arabinose isomerase: FSB73_02180, araA (FSB73_05570).
* L-Ribulose <=> L-Ribulose 5-phosphate. ATP + L-Ribulose <=> ADP + L-Ribulose 5-phosphate (R02439, EC 2.7.1.16). Catalysed by L-ribulokinase: FSB73_05580, FSB73_14215.
* L-Ribulose 5-phosphate <=> D-Xylulose 5-phosphate (R05850, EC 5.1.3.4). Catalysed by L-ribulose-5-phosphate 4-epimerase: FSB73_05575.

This pathway is Pentose and glucuronate interconversions - Arachidicoccus ginsenosidivorans.
KEGG pathway agi00040
Class: Metabolism > Carbohydrate metabolism
